citreoisocoumarin and bikisocoumarin biosynthesis in Penicillium oxalicum
Subsystem of Poxalicum (Penicillium-GEMs), a genome-scale metabolic model of Penicillium oxalicum. It holds 4 reactions and 1 gene.
The model file names no subsystems; reactions are grouped by the subsystem or pathway that their identifiers have in BiGG, VMH, KEGG or MetaCyc, so a group may be only a fragment of its pathway.

- nonadecane-2,4,6,8,10,12,14,16,18-nononyl-[acp] → 2-[4-(2,4-dihydroxy-6-methylphenyl)-2,4-dioxobutyl]-4,6-dihydroxybenzoyl-[acp] + 2 H2O. no name ENZRXN-24102, encoded by unknown gene.
- 2-[4-(2,4-dihydroxy-6-methylphenyl)-2,4-dioxobutyl]-4,6-dihydroxybenzoyl-[acp] → bikisocoumarin + a holo-[acyl-carrier protein]. no name ENZRXN-24103, encoded by unknown gene.
- 3,5,7,9,11,13-hexaoxotetradecanoyl-[acp] → 2,4-dihydroxy 6-(2,4,6-trioxoheptyl)benzoyl-[acp] + H2O. no name ENZRXN-24098, encoded by 9458.
- NAD(P)H + H+ (PROTON_CCO-CYTOSOL) + 2,4-dihydroxy 6-(2,4,6-trioxoheptyl)benzoyl-[acp] → citreoisocoumarin + NAD(P)+ + a holo-[acyl-carrier protein]. no name ENZRXN-24099, encoded by 9458.